Pathway: Butanoate metabolism - Devosia rhizoryzae
KEGG pathway drh00650
Organism: Devosia rhizoryzae (Prokaryotes > Bacteria > Alphaproteobacteria > Devosia)
Genes are placed on KEGG's reference pathway by orthology. The organism may not use every step.
Class: Metabolism > Carbohydrate metabolism

Reactions:
* Acetyl-CoA <=> Acetoacetyl-CoA. 2 Acetyl-CoA <=> CoA + Acetoacetyl-CoA (R00238, EC 2.3.1.9). Catalysed by acetyl-CoA C-acetyltransferase: JI748_00600.
* Succinate semialdehyde => Succinate. Succinate semialdehyde + NAD+ + H2O <=> Succinate + NADH + H+ (R00713, EC 1.2.1.16). Catalysed by succinate-semialdehyde dehydrogenase / glutarate-semialdehyde dehydrogenase: JI748_10885.
* Succinate semialdehyde => Succinate. Succinate semialdehyde + NADP+ + H2O <=> Succinate + NADPH + H+ (R00714, EC 1.2.1.16, 1.2.1.79). Catalysed by succinate-semialdehyde dehydrogenase / glutarate-semialdehyde dehydrogenase: JI748_10885.
* Succinate <=> Fumarate. Quinone + Succinate <=> Hydroquinone + Fumarate (R02164, EC 1.3.5.1). Catalysed by succinate dehydrogenase flavoprotein subunit: JI748_16105; succinate dehydrogenase iron-sulfur subunit: JI748_16115; succinate dehydrogenase cytochrome b subunit: sdhC (JI748_16095); succinate dehydrogenase membrane anchor subunit: sdhD (JI748_16100).
* Pyruvate => (S)-2-Acetolactate. (S)-2-Acetolactate + CO2 <=> 2 Pyruvate (R00226, EC 2.2.1.6). Catalysed by acetolactate synthase I/II/III large subunit: JI748_04170; acetolactate synthase I/III small subunit: ilvN (JI748_04175).
* Crotonoyl-CoA <=> (S)-3-Hydroxybutanoyl-CoA. (S)-3-Hydroxybutanoyl-CoA <=> Crotonoyl-CoA + H2O (R03026, EC 4.2.1.17). Catalysed by 3-hydroxyacyl-CoA dehydrogenase / enoyl-CoA hydratase / 3-hydroxybutyryl-CoA epimerase: JI748_00595.
* (S)-3-Hydroxybutanoyl-CoA <=> Acetoacetyl-CoA. (S)-3-Hydroxybutanoyl-CoA + NAD+ <=> Acetoacetyl-CoA + NADH + H+ (R01975, EC 1.1.1.35). Catalysed by 3-hydroxyacyl-CoA dehydrogenase / enoyl-CoA hydratase / 3-hydroxybutyryl-CoA epimerase: JI748_00595.
* (S)-3-Hydroxybutanoyl-CoA <=> (R)-3-Hydroxybutanoyl-CoA (R03276, EC 5.1.2.3). Catalysed by 3-hydroxyacyl-CoA dehydrogenase / enoyl-CoA hydratase / 3-hydroxybutyryl-CoA epimerase: JI748_00595.
